Vitamin B6 metabolism - Marinithermus hydrothermalis
KEGG pathway mhd00750
Organism: Marinithermus hydrothermalis (Prokaryotes > Bacteria > Deinococcota > Marinithermus)
Derived from the reference map by orthology, which does not show that the pathway is active here.
Class: Metabolism > Metabolism of cofactors and vitamins

[Reactions]
  Pyridoxine phosphate => Pyridoxal phosphate. Pyridoxine phosphate + Oxygen <=> Hydrogen peroxide + Pyridoxal phosphate (R00278, EC 1.4.3.5). Catalysed by pyridoxamine 5'-phosphate oxidase: Marky_1947.
  D-Ribose 5-phosphate + D-Glyceraldehyde 3-phosphate + L-Glutamine => Pyridoxal phosphate. D-Ribose 5-phosphate + D-Glyceraldehyde 3-phosphate + L-Glutamine <=> Pyridoxal phosphate + L-Glutamate + 3 H2O + Orthophosphate (R10089, EC 4.3.3.6). Catalysed by pyridoxal 5'-phosphate synthase pdxS subunit: Marky_1228; pyridoxal 5'-phosphate synthase pdxT subunit: Marky_1227.
  O-Phospho-4-hydroxy-L-threonine => 4-Hydroxy-L-threonine. O-Phospho-4-hydroxy-L-threonine + H2O <=> 4-Hydroxy-L-threonine + Orthophosphate (R05086, EC 4.2.3.1). Catalysed by threonine synthase: Marky_1495.
  Pyridoxine <=> Pyridoxal. Pyridoxine + Oxygen <=> Pyridoxal + Hydrogen peroxide (R01711, EC 1.4.3.5). Catalysed by pyridoxamine 5'-phosphate oxidase: Marky_1947.
  Pyridoxamine phosphate => Pyridoxal phosphate. Pyridoxamine phosphate + H2O + Oxygen <=> Pyridoxal phosphate + Ammonia + Hydrogen peroxide (R00277, EC 1.4.3.5). Catalysed by pyridoxamine 5'-phosphate oxidase: Marky_1947.
  Pyridoxamine <=> Pyridoxal. Pyridoxamine + H2O + Oxygen <=> Pyridoxal + Ammonia + Hydrogen peroxide (R01710, EC 1.4.3.5). Catalysed by pyridoxamine 5'-phosphate oxidase: Marky_1947.

[Modules complete in this genome]
  Pyridoxal phosphate biosynthesis, R5P + glyceraldehyde-3P + glutamine => pyridoxal-P (M00916)
